One subsystem of EMBL GEMs Desulfuromonas thiophila DSM 8987, a genome-scale metabolic model of Desulfuromonas thiophila DSM 8987: 12 reactions and 9 genes.
The model file names no subsystems; reactions are grouped by the subsystem or pathway that their identifiers have in BiGG, VMH, KEGG or MetaCyc, so a group may be only a fragment of its pathway.

- Acetyl-CoA + L-Homoserine <=> CoA + O Acetyl L homoserine in the cytosol. Homoserine O trans acetylase (EC 2.3.1.31), encoded by WP_092078959.1.
- Hydrogen sulfide + O Acetyl L homoserine => Acetate + H+ + L-Homocysteine in the cytosol. O acetylhomoserine  thiol  lyase (EC 2.5.1.49), encoded by WP_092075853.1.
- S-Adenosyl-L-homocysteine + H2O <=> Adenosine + L-Homocysteine in the cytosol. Adenosylhomocysteinase (EC 3.3.1.1), encoded by WP_092077252.1.
- 5-Methyltetrahydrofolate + L-Homocysteine => H+ + L-Methionine + 5,6,7,8-Tetrahydrofolate in the cytosol. Methionine synthase (EC 2.1.1.13), encoded by WP_092075524.1 or WP_092075658.1 or WP_092080827.1 or WP_092080836.1.
- ATP + H2O + L-Methionine => S-Adenosyl-L-methionine + Phosphate + Diphosphate in the cytosol. Methionine adenosyltransferase (EC 2.5.1.6), encoded by WP_092077256.1.
- S-Adenosyl-L-methionine + Cytosine <=> S-Adenosyl-L-homocysteine + H+ + 5-Methylcytosine in the cytosol. Cytosine 5 methyltransferase (EC 2.1.1.37), no gene assigned.
- Hydrogen peroxide + L-Methionine => H2O + L-Methionine Sulfoxide in the cytosol. Methionine oxidation (spontaneous), spontaneous (no gene).
- L-Methionine Sulfoxide + Reduced thioredoxin => H2O + L-Methionine + Oxidized thioredoxin in the cytosol. L-methionine-S-oxide reductase (EC 1.8.4.14), encoded by WP_092076918.1.
- Hydrogen peroxide + L-Methionine => H2O + L-methionine-R-sulfoxide in the cytosol. Methionine oxidation 2 (spontaneous), spontaneous (no gene).
- L-methionine-R-sulfoxide + Reduced thioredoxin => H2O + L-Methionine + Oxidized thioredoxin in the cytosol. L-methionine-R-sulfoxide reductase (EC 1.8.4.14), encoded by WP_092076918.1.
- 5-Methyltetrahydrofolate + L-Homocysteine => L-Methionine + 5,6,7,8-Tetrahydrofolate in the cytosol. METS (EC 2.1.1.13), encoded by WP_092080836.1.
- L-Homoserine + Succinyl-CoA => CoA + O-Succinyl-L-homoserine in the cytosol. Homoserine O-succinyltransferase (EC 2.3.1.46), no gene assigned.

Subsystem: Methionine Metabolism